Atrazine degradation - Mycolicibacter heraklionensis
KEGG pathway mher00791
Organism: Mycolicibacter heraklionensis (Prokaryotes > Bacteria > Actinomycetota > Mycolicibacter)
Genes are placed on KEGG's reference pathway by orthology. The organism may not use every step.
Class: Metabolism > Xenobiotics biodegradation and metabolism

Reactions:
Urea => Urea-1-carboxylate. ATP + Urea + HCO3- <=> ADP + Orthophosphate + Urea-1-carboxylate (R00774, EC 6.3.4.6). Catalysed by urea/guanidine carboxylase: K3U94_15230.
Biuret => Urea-1-carboxylate. Biuret + H2O <=> Urea-1-carboxylate + Ammonia (R05563, EC 3.5.1.84). Catalysed by biuret amidohydrolase: K3U94_19155.
ATP + Guanidine + HCO3- <=> ADP + Orthophosphate + Carboxyguanidine (R13626, EC 6.3.4.26). Catalysed by urea/guanidine carboxylase: K3U94_15230.
